A KEGG organism pathway
Organism: Streptococcus sobrinus (Prokaryotes > Bacteria > Bacilli > Streptococcus)
Projected from a reference pathway through KEGG orthologs, so not all of it need apply to this organism.

Reactions:
* 5-Oxopentanoate <=> Glutarate. 5-Oxopentanoate + NAD+ + H2O <=> Glutarate + NADH + H+ (R02401, EC 1.2.1.20). Catalysed by succinate-semialdehyde dehydrogenase / glutarate-semialdehyde dehydrogenase: DK181_00405.
* Enzyme N6-(dihydrolipoyl)lysine => Enzyme N6-(lipoyl)lysine. Enzyme N6-(dihydrolipoyl)lysine + NAD+ <=> Enzyme N6-(lipoyl)lysine + NADH + H+ (R07618, EC 1.8.1.4). Catalysed by dihydrolipoyl dehydrogenase: lpdA (DK181_07155).

This pathway is Lysine degradation - Streptococcus sobrinus.
KEGG pathway ssob00310
Class: Metabolism > Amino acid metabolism
